Organism: Triticum aestivum
Source: MapMan bin assignment (PLAZA 5.0)

Genes assigned to this bin (3):
- LOC123102197 (pentatricopeptide repeat-containing protein At4g18520, chloroplastic)
- LOC123110364 (pentatricopeptide repeat-containing protein At4g18520, chloroplastic)
- LOC123119392 (pentatricopeptide repeat-containing protein At4g18520, chloroplastic)

MapMan bin: RNA processing > organelle machinery > RNA modification > C-to-U RNA editing > PPR-type RNA editing factor activities > RNA editing factor (SEL1/PDM1)
Identifier: 16.11.3.3.4.39
Parent bin: RNA processing > organelle machinery > RNA modification > C-to-U RNA editing > PPR-type RNA editing factor activities
